GDP-L-fucose biosynthesis via de novo pathway in Aquilegia coerulea

Class: Nucleotide-sugar biosynthesis. Proteins placed by automatic annotation (unreviewed entries).

Sub-pathway: GDP-L-fucose from GDP-alpha-D-mannose
Step 2 of 2: GDP-L-fucose synthase (EC 1.1.1.271). Genes: AQUCO_01600372v1 (A0A2G5DRA1)
  GDP-beta-L-fucose + NADP(+) = GDP-4-dehydro-alpha-D-rhamnose + NADPH + H(+) [RHEA:18885]
